One subsystem of EMBL GEMs Mycobacterium noviomagense DSM 45145, a genome-scale metabolic model of Mycobacterium noviomagense DSM 45145: 3 reactions and 1 gene.
The model file names no subsystems; reactions are grouped by the subsystem or pathway that their identifiers have in BiGG, VMH, KEGG or MetaCyc, so a group may be only a fragment of its pathway.

reaction | equation | compartment | EC | gene rule | PMID
DCMP deaminase | DCMP + H+ + H2O ⇌ DUMP + Ammonium | cytosol | 3.5.4.12 | - | -
DCTP deaminase | CTP + H+ + H2O → Ammonium + UTP | cytosol | 3.5.4.13 | WP_083090125.1 | -
Pyrimidine-nucleoside phosphorylase (cytosine) | Cytosine + Alpha-D-Ribose 1-phosphate → Cytidine + Phosphate | cytosol | 2.4.2.2 | - | -

Subsystem: Pyrimidine metabolism